Vitamin B12 metabolism in Bifidobacterium pseudocatenulatum ERR1203976
Subsystem of AGORA2 Bifidobacterium pseudocatenulatum ERR1203976, a genome-scale metabolic model of Bifidobacterium pseudocatenulatum ERR1203976, version 2.01. It holds 10 reactions.

reaction | equation | compartment | EC | gene rule | PMID
Cobinamide adenyltransferase | ATP + Cobinamide + H+ <-> Adenosyl cobinamide + triphosphate(5-) | cytosol | 2.5.1.17 | - | -
Adenosyl cobinamide kinase | Adenosyl cobinamide + ATP -> Adenosyl cobinamide phosphate + ADP + H+ | cytosol | 2.7.1.156 | - | -
Adenosyl cobinamide phosphate guanyltransferase | Adenosyl cobinamide phosphate + GTP + H+ -> Adenosine-GDP-cobinamide + Diphosphate | cytosol | 2.7.1.156 | - | -
Adenosylcobalamin 5-phosphate synthase | Adenosine-GDP-cobinamide + N1-(alpha-D-ribosyl)-5,6-dimethylbenzimidazole -> Adenosylcobalamin + GMP + H+ | cytosol | 3.1.3.73 | - | -
Oxygen Independent coproporphyrinogen-III oxidase | 2 S-Adenosyl-L-methionine + Coproporphyrinogen III -> 2 CO2 + 2 5-Deoxyadenosine + 2 L-methionine + Protoporphyrinogen IX | cytosol | 1.3.99.22 | - | -
protoporphyrinogen oxidase (anaerobic) | 3 Fumarate + Protoporphyrinogen IX -> Protoporphyrin + 3 Succinate | cytosol | 1.3.3.4 | - | -
alpha-ribazole 5-phosphate phosphatase | N1-(5-Phospho-alpha-D-ribosyl)-5,6-dimethylbenzimidazole + H2O -> phosphate + N1-(alpha-D-ribosyl)-5,6-dimethylbenzimidazole | cytosol | 3.1.3.- | - | -
uroporphyrinogen methyltransferase | 2 S-Adenosyl-L-methionine + Uroporphyrinogen III -> 2 S-Adenosyl-L-homocysteine + dihydrosirohydrochlorin + H+ | cytosol | 2.1.1.107 | - | -
sirohydrochlorin dehydrogenase (NAD) | dihydrosirohydrochlorin + NAD+ -> H+ + NADH + sirohydrochlorin | cytosol | 1.3.1.76, 2.1.1.107 | - | -
sirohydrochlorin ferrochelatase | Fe2+ + sirohydrochlorin -> 3 H+ + Siroheme | cytosol | 2.1.1.107, 1.3.1.76, 4.99.1.4 | - | -